Gut microbiome atlas model msp_0251: Histidine metabolism
Organism: unclassified Prevotella (metagenomic species pangenome msp_0251)
11 reactions.
The model file names no subsystems; reactions are grouped by the subsystem or pathway that their identifiers have in BiGG, VMH, KEGG or MetaCyc, so a group may be only a fragment of its pathway.

1. 1-(5-Phospho-D-ribosyl)-ATP:pyrophosphate phosphoribosyl-transferase (rxn00789), EC 2.4.2.17
   ATP + PRPP → PPi + Phosphoribosyl-ATP  (cytosol)

2. Phosphoribosyl-ATP pyrophosphohydrolase (rxn02834), EC 3.6.1.31
   H2O + Phosphoribosyl-ATP → PPi + Phosphoribosyl-AMP  (cytosol)

3. 1-(5-phospho-D-ribosyl)-AMP 1,6-hydrolase (rxn02835), EC 3.5.4.19
   H2O + Phosphoribosyl-AMP ⇌ phosphoribosylformiminoaicar-phosphate  (cytosol)

4. N-(5'-Phospho-D-ribosylformimino)-5-amino-1- (rxn03175), EC 5.3.1.16
   phosphoribosylformiminoaicar-phosphate ⇌ phosphoribulosylformimino-AICAR-phosphate  (cytosol)

5. Imidazole-glycerol-3-phosphate synthase (rxn03135), EC 2.4.2.-, 4.1.3.-, 4.3.2.10
   L-Glutamine + phosphoribulosylformimino-AICAR-phosphate → L-Glutamate + H+ + D-erythro-imidazol-glycerol-phosphate + AICAR  (cytosol)

6. 5-Formiminotetrahydrofolate:L-glutamate N-formiminotransferase (rxn01641), EC 2.1.2.5
   L-Glutamate + 5-Formiminotetrahydrofolate ⇌ Tetrahydrofolate + N-Formimino-L-glutamate  (cytosol)

7. 5-Amino-2-oxopentanoate:2-oxoglutarate aminotransferase (rxn02320), EC 2.6.1.9
   2-Oxoglutarate + L-histidinol-phosphate ⇌ L-Glutamate + imidazole acetol-phosphate  (cytosol)

8. D-erythro-1-(Imidazol-4-yl)glycerol 3-phosphate hydro-lyase (rxn02473), EC 4.2.1.19
   D-erythro-imidazol-glycerol-phosphate → H2O + imidazole acetol-phosphate  (cytosol)

9. L-Histidine:beta-alanine ligase (AMP-forming) (rxn00864), EC 6.3.2.11
   ATP + beta-Alanine + L-Histidine → PPi + AMP + Carnosine  (cytosol)

10. L-Histidinol-phosphate phosphohydrolase (rxn02160), EC 3.1.3.15
   H2O + L-histidinol-phosphate → Phosphate + H+ + L-Histidinol  (cytosol)

11. N(pai)-Methyl-L-histidine:beta-alanine ligase (AMP-forming) (rxn02352), EC 3.4.13.20, 6.3.2.11
   ATP + beta-Alanine + 1-Methylhistidine → PPi + AMP + Anserine  (cytosol)